# Ribosome - Gallionella capsiferriformans
KEGG pathway gca03010
Organism: Gallionella capsiferriformans (Prokaryotes > Bacteria > Betaproteobacteria > Gallionella)
Projected from a reference pathway through KEGG orthologs, so not all of it need apply to this organism.
Class: Genetic Information Processing > Translation

Genes:
* Galf_R0001: 16S ribosomal RNA [K01977]
* Galf_R0006: 16S ribosomal RNA [K01977]
* Galf_R0029: 16S ribosomal RNA [K01977]
* Galf_R0004: 23S ribosomal RNA [K01980]
* Galf_R0009: 23S ribosomal RNA [K01980]
* Galf_R0032: 23S ribosomal RNA [K01980]
* Galf_R0005: 5S ribosomal RNA [K01985]
* Galf_R0010: 5S ribosomal RNA [K01985]
* Galf_R0033: 5S ribosomal RNA [K01985]
* Galf_1146: ribosomal protein S1 [K02945]
* Galf_1793: ribosomal protein S2 [K02967]
* Galf_0564: ribosomal protein S3 [K02982]
* Galf_0583: ribosomal protein S4 [K02986]
* Galf_0575: ribosomal protein S5 [K02988]
* Galf_1963: ribosomal protein S6 [K02990]
* Galf_0554: ribosomal protein S7 [K02992]
* Galf_0572: ribosomal protein S8 [K02994]
* Galf_0353: ribosomal protein S9 [K02996]
* Galf_0557: ribosomal protein S10 [K02946]
* Galf_0582: 30S ribosomal protein S11 [K02948]
* Galf_0553: ribosomal protein S12 [K02950]
* Galf_0581: 30S ribosomal protein S13 [K02952]
* Galf_0571: ribosomal protein S14 [K02954]
* Galf_1264: ribosomal protein S15 [K02956]
* Galf_2705: ribosomal protein S16 [K02959]
* Galf_0567: 30S ribosomal protein S17 [K02961]
* Galf_1962: ribosomal protein S18 [K02963]
* Galf_0562: ribosomal protein S19 [K02965]
* Galf_1989: ribosomal protein S20 [K02968]
* Galf_0362: ribosomal protein S21 [K02970]
* Galf_0548: ribosomal protein L1 [K02863]
* Galf_0561: ribosomal protein L2 [K02886]
* Galf_0558: 50S ribosomal protein L3 [K02906]
* Galf_0559: ribosomal protein L4/L1e [K02926]
* Galf_0570: ribosomal protein L5 [K02931]
* Galf_0573: ribosomal protein L6 [K02933]
* Galf_1961: ribosomal protein L9 [K02939]
* Galf_0549: ribosomal protein L10 [K02864]
* Galf_0547: ribosomal protein L11 [K02867]
* Galf_0550: ribosomal protein L7/L12 [K02935]
* Galf_0352: ribosomal protein L13 [K02871]
* Galf_0568: ribosomal protein L14 [K02874]
* Galf_0577: ribosomal protein L15 [K02876]
* Galf_0565: ribosomal protein L16 [K02878]
* Galf_0585: ribosomal protein L17 [K02879]
* Galf_0574: ribosomal protein L18 [K02881]
* Galf_2708: ribosomal protein L19 [K02884]
* Galf_1113: ribosomal protein L20 [K02887]
* Galf_2448: ribosomal protein L21 [K02888]
* Galf_0563: ribosomal protein L22 [K02890]
* Galf_0560: Ribosomal protein L25/L23 [K02892]
* Galf_0569: ribosomal protein L24 [K02895]
* Galf_0478: ribosomal 5S rRNA E-loop binding protein Ctc/L25/TL5 [K02897]
* Galf_2449: ribosomal protein L27 [K02899]
* Galf_2279: ribosomal protein L28 [K02902]
* Galf_0566: ribosomal protein L29 [K02904]
* Galf_0576: ribosomal protein L30 [K02907]
* Galf_0531: ribosomal protein L31 [K02909]
* Galf_1555: ribosomal protein L32 [K02911]
* Galf_2278: ribosomal protein L33 [K02913]
* Galf_1112: ribosomal protein L35 [K02916]
* Galf_0580: ribosomal protein L36 [K02919]
